Clusters of the STRING functional association network
Organism: Hafnia alvei

Mixed, incl. Selenocompound metabolism, and Hypoxanthine catabolic process: ANC40494.1, ANC40495.1, ANC40496.1, ANC40497.1, ANC40498.1, ANC40499.1, ANC40500.1
Mixed, incl. Purine ribonucleoside salvage, and Guanine catabolic process: ANC39073.1, ANC40214.1, ANC40502.1, ANC40766.1, ANC40767.1, ANC40768.1, ANC40845.1
Nicotinate and nicotinamide metabolism, and Asparagine metabolic process: ANC38983.1, nadA, asnB, nadD, ANC39278.1, ppnK, ANC39422.1, aspA, nudC, sthA, asnA, ANC40828.1, panD, panC, panB, nadE, ANC41300.1, ANC41394.1, cobB, pntB, pntA, ansA, ANC42186.1, pncB, ansB
Mixed, incl. Asparagine metabolic process, and Pantothenate biosynthesis: ANC38983.1, nadA, asnB, ANC39278.1, aspA, asnA, ANC40828.1, panD, panC, panB, ANC41300.1, ansA, ansB
Aspartate racemase, and L-asparaginase, N-terminal: ANC38983.1, aspA, ANC41300.1, ansA, ansB
Pantothenate biosynthesis, and NAD biosynthetic process: nadA, ANC39278.1, ANC40828.1, panD, panC, panB
Pyridine nucleotide metabolic process, and NAD(P)+ transhydrogenase activity: nadD, ppnK, ANC39422.1, nudC, sthA, nadE, ANC41394.1, cobB, pntB, pntA, ANC42186.1, pncB
NAD(P)+ transhydrogenase activity, and NAD synthase: ppnK, sthA, nadE, cobB, pntB, pntA
Pyridine nucleotide biosynthetic process: nadD, ANC39422.1, ANC41394.1, ANC42186.1, pncB
Glutathione metabolism, and Glutamine family amino acid metabolic process: ANC39002.1, nei, ANC39070.1, ANC39071.1, ANC39072.1, ANC39347.1, pepB, ANC39384.1, ANC39385.1, ANC39390.1, gshA, gshB, glsA, ANC39777.1, cstA, glnA, proC, ANC40270.1, ANC40273.1, pepA, ANC40593.1, glsA-2, ANC42710.1, ANC40703.1, ANC40962.1, proB, proA, ANC41085.1, ANC41222.1, ANC41331.1, putA, ANC41555.1, ANC41945.1, ANC41966.1, ANC42246.1, ANC42429.1, glmS-2, ANC42465.1, mutE, maiA, ANC42468.1, ANC42469.1, ANC42470.1, glsA-3, pepN, ANC42501.1
Mixed, incl. Glutamine family amino acid metabolic process, and Terpene catabolic process: nei, ANC39070.1, ANC39071.1, ANC39072.1, ANC39384.1, ANC39385.1, ANC39390.1, glsA, cstA, glnA, proC, ANC40273.1, glsA-2, ANC42710.1, ANC40703.1, proB, proA, putA, ANC41555.1, glmS-2, ANC42465.1, mutE, maiA, ANC42468.1, ANC42469.1, ANC42470.1, glsA-3, ANC42501.1
Mixed, incl. Arginine and proline metabolism, and Glutaminase: nei, ANC39070.1, ANC39071.1, ANC39072.1, ANC39384.1, ANC39385.1, ANC39390.1, glsA, cstA, glnA, proC, ANC40273.1, glsA-2, ANC42710.1, ANC40703.1, proB, proA, putA, ANC41555.1, glsA-3, ANC42501.1
Arginine biosynthesis, and Cyclophilin-like domain superfamily: nei, ANC39070.1, ANC39071.1, ANC39072.1, glsA, glnA, ANC40273.1, glsA-2, ANC42710.1, ANC40703.1, glsA-3, ANC42501.1
Glutaminase, and HI0933-like protein: glsA, glnA, glsA-2, ANC42710.1, ANC40703.1, glsA-3
Proline metabolic process, and CstA, C-terminal domain: cstA, proC, proB, proA, putA, ANC41555.1
Glutamate catabolic process, and Terpene catabolic process: glmS-2, ANC42465.1, mutE, maiA, ANC42468.1, ANC42469.1
Glutathione metabolism, and Putative C-S lyase: ANC39002.1, ANC39347.1, pepB, gshA, gshB, ANC39777.1, ANC40270.1, pepA, ANC40593.1, ANC40962.1, ANC41085.1, ANC41222.1, ANC41331.1, ANC41945.1, ANC41966.1, ANC42246.1, ANC42429.1, pepN
Putative C-S lyase, and Glutathione metabolism: ANC39002.1, ANC39347.1, pepB, gshA, gshB, pepA, ANC40962.1, ANC41085.1, ANC41966.1, ANC42246.1, pepN
Glutathione biosynthesis, and Cytosol aminopeptidase family, catalytic domain: pepB, gshA, gshB, pepA, ANC40962.1, pepN
Ribosome: rplS, rpsP, rpmA, rplU, rplI, rpsR, rpsF, rpmG, rpmB, rplQ, rpmF
Putative C-S lyase, and Cysteine synthase: ANC39002.1, ANC39347.1, ANC41085.1, ANC41966.1, ANC42246.1
Glutathione metabolic process: ANC39777.1, ANC40270.1, ANC41222.1, ANC41331.1, ANC41945.1
Ribosome: rplS, rpsP, rpmA, rplU, rplQ
Mixed, incl. Riboflavin metabolism, and Queuosine metabolic process: ANC38964.1, folE, ANC39091.1, ANC39374.1, ANC39437.1, ribB, folB, folP, queG, rsgA, coaA, fre, ANC39937.1, tdh, kbl, coaD, mutM, ANC40039.1, ANC40040.1, dut, slmA, ANC40060.1, yhhQ, bioH, ribF, zapD, coaE, ANC40865.1, queF, ANC41026.1, queA, tgt, nrdR, ribD, ribH, nusB, thiL, queC, queE, queD_2, bioA, bioB, bioF, bioC, bioD, ANC41227.1, ANC41228.1, folX, ANC41573.1, ribA, aphA, mntP, bioD-2, ANC41981.1, azoR, ANC42122.1, ANC42315.1, ANC42558.1
Mixed, incl. Riboflavin metabolism, and Queuosine metabolic process: ANC38964.1, folE, ANC39091.1, ANC39374.1, ANC39437.1, ribB, folB, folP, queG, rsgA, coaA, fre, ANC39937.1, coaD, mutM, ANC40039.1, ANC40040.1, dut, slmA, ANC40060.1, yhhQ, ribF, zapD, coaE, ANC40865.1, queF, ANC41026.1, queA, tgt, nrdR, ribD, ribH, nusB, thiL, queC, queE, queD_2, folX, ANC41573.1, ribA, aphA, mntP, azoR, ANC42122.1, ANC42315.1
Mixed, incl. Riboflavin metabolism, and Queuosine metabolic process: ANC38964.1, folE, ANC39091.1, ANC39374.1, ANC39437.1, ribB, folB, folP, queG, rsgA, fre, ANC39937.1, ANC40060.1, yhhQ, ribF, ANC40865.1, queF, queA, tgt, nrdR, ribD, ribH, nusB, thiL, queC, queE, queD_2, folX, ribA, aphA, azoR, ANC42122.1, ANC42315.1
Riboflavin metabolism, and Tetrahydrofolate biosynthetic process: folE, ANC39091.1, ANC39374.1, ANC39437.1, ribB, folB, folP, rsgA, fre, ANC39937.1, ribF, ANC40865.1, nrdR, ribD, ribH, nusB, thiL, folX, ribA, aphA, ANC42122.1, ANC42315.1
Riboflavin metabolism: ANC39091.1, ribB, fre, ANC39937.1, ribF, nrdR, ribD, ribH, ribA, aphA, ANC42122.1, ANC42315.1
Riboflavin biosynthesis: ribB, ribD, ribH, ribA, ANC42122.1
Riboflavin metabolism: ANC39091.1, fre, ANC39937.1, ribF, ANC42315.1
Tetrahydrofolate biosynthetic process, and Dihydroneopterin aldolase: folE, ANC39437.1, folB, folP, ANC40865.1, folX
Queuosine metabolic process, and DUF218 domain: ANC38964.1, queG, ANC40060.1, yhhQ, queF, queA, tgt, queC, queE, queD_2, azoR
Queuosine biosynthesis: queF, queA, tgt, queC, queE, queD_2
Mixed, incl. Coenzyme A metabolic process, and Nucleotide metabolism: coaA, coaD, mutM, ANC40039.1, ANC40040.1, dut, slmA, zapD, coaE, ANC41026.1, ANC41573.1, mntP
Coenzyme A metabolic process, and dUTPase: coaA, coaD, ANC40040.1, dut, slmA, ANC41026.1
Biotin biosynthesis, and L-threonine catabolic process to glycine: tdh, kbl, bioH, bioA, bioB, bioF, bioC, bioD, ANC41227.1, ANC41228.1, bioD-2, ANC41981.1, ANC42558.1
Biotin biosynthesis: bioA, bioB, bioF, bioD, bioD-2
Isoprenoid biosynthetic process, and Menaquinone biosynthesis: xseA, ispG, ispF, ispD, ANC39653.1, menA, idi, ispH, dxr, dxs, ANC41061.1, xseB, ANC41332.1, ANC41333.1, ANC41384.1, menF, menD, menH, menB, menC, ANC41390.1, menI, ispE
Terpenoid backbone biosynthesis: xseA, ispG, ispF, ispD, ANC39653.1, idi, ispH, dxr, dxs, ANC41061.1, xseB, ispE
Isopentenyl diphosphate metabolic process: ispG, ispF, ispD, ispH, ispE
